One subsystem of Lelliottia_amnigena_S16_bc16_testmultiplegenomes (TheMEMOLab/SalmonMicrobialGenomeAtlas_SMGA), a genome-scale metabolic model of Lelliottia amnigena: 18 reactions and 21 genes.
The model file names no subsystems; reactions are grouped by the subsystem or pathway that their identifiers have in BiGG, VMH, KEGG or MetaCyc, so a group may be only a fragment of its pathway.

1. UDP glucose 4 epimerase, EC 5.1.3.2
   UDPglucose <=> UDPgalactose  (cytosol)
   Genes: Lelliottia_amnigena_S16_bc16__testmultiplegenomes.RAST.CDS.1064 or Lelliottia_amnigena_S16_bc16__testmultiplegenomes.RAST.CDS.1063 or Lelliottia_amnigena_S16_bc16__testmultiplegenomes.RAST.CDS.109

2. UDP glucose alpha D galactose 1 phosphate uridylyltransferase, EC 2.7.7.12
   UDPglucose + Alpha-D-Galactose 1-phosphate <=> D-Glucose 1-phosphate + UDPgalactose  (cytosol)
   Genes: Lelliottia_amnigena_S16_bc16__testmultiplegenomes.RAST.CDS.1065

3. D Galactonate hydro lyase, EC 4.2.1.6
   D-Galactonate => H2O + 2-Dehydro-3-deoxy-D-galactonate  (cytosol)
   Genes: Lelliottia_amnigena_S16_bc16__testmultiplegenomes.RAST.CDS.2387

4. ATP 2 dehydro 3 deoxy galactonokinase, EC 2.7.1.178, 2.7.1.58
   ATP + 2-Dehydro-3-deoxy-D-galactonate => H+ + ADP + 2-Dehydro-3-deoxy-D-galactonate 6-phosphate  (cytosol)
   Genes: Lelliottia_amnigena_S16_bc16__testmultiplegenomes.RAST.CDS.2389

5. 2 dehydro 3 deoxy D galactonate 6 phosphate D glyceraldehyde 3 phosphate lyase pyruvate forming, EC 4.1.2.21, 4.1.2.55
   2-Dehydro-3-deoxy-D-galactonate 6-phosphate <=> Pyruvate + Glyceraldehyde 3-phosphate  (cytosol)
   Genes: Lelliottia_amnigena_S16_bc16__testmultiplegenomes.RAST.CDS.2388

6. D tagatose 1 6 bisphosphate D glyceraldehyde 3 phosphate lyase glycerone phosphate forming, EC 4.1.2.40
   D-Tagatose 1,6-biphosphate <=> Dihydroxyacetone phosphate + Glyceraldehyde 3-phosphate  (cytosol)
   Genes: (Lelliottia_amnigena_S16_bc16__testmultiplegenomes.RAST.CDS.3056 or Lelliottia_amnigena_S16_bc16__testmultiplegenomes.RAST.CDS.3057) or Lelliottia_amnigena_S16_bc16__testmultiplegenomes.RAST.CDS.3048

7. R03634, EC 3.2.1.22
   H2O + Stachyose => D-Galactose + Raffinose  (cytosol)
   Genes: Lelliottia_amnigena_S16_bc16__testmultiplegenomes.RAST.CDS.2483

8. ATP D galactose 1 phosphotransferase, EC 2.7.1.6
   ATP + D-Galactose => H+ + ADP + Alpha-D-Galactose 1-phosphate  (cytosol)
   Genes: Lelliottia_amnigena_S16_bc16__testmultiplegenomes.RAST.CDS.1066

9. UTP alpha D galactose 1 phosphate uridylyltransferase, EC 2.7.7.10
   UTP + Alpha-D-Galactose 1-phosphate => Diphosphate + UDPgalactose  (cytosol)
   Genes: Lelliottia_amnigena_S16_bc16__testmultiplegenomes.RAST.CDS.1065

10. melibiose galactohydrolase, EC 3.2.1.22
   H2O + Melibiose <=> D-Glucose + D-Galactose  (cytosol)
   Genes: Lelliottia_amnigena_S16_bc16__testmultiplegenomes.RAST.CDS.2483

11. Raffinose galactohydrolase, EC 3.2.1.22
   H2O + Raffinose => Sucrose + D-Galactose  (cytosol)
   Genes: Lelliottia_amnigena_S16_bc16__testmultiplegenomes.RAST.CDS.2483

12. sucrose glucohydrolase, EC 3.2.1.10, 3.2.1.20, 3.2.1.48
   H2O + Sucrose => D-Glucose + D-Fructose  (cytosol)
   Genes: Lelliottia_amnigena_S16_bc16__testmultiplegenomes.RAST.CDS.31

13. Raffinose fructohydrolase, EC 3.2.1.26
   H2O + Raffinose => D-Fructose + Melibiose  (cytosol)
   Genes: Lelliottia_amnigena_S16_bc16__testmultiplegenomes.RAST.CDS.4918

14. N acetyl D galactosamine 6 phosphate amidohydrolase, EC 3.5.1.25
   H2O + N Acetyl D galactosamine 6 phosphate C8H16NO9P <=> Acetate + D Galactosamine 6 phosphate C6H14NO8P  (cytosol)
   Genes: Lelliottia_amnigena_S16_bc16__testmultiplegenomes.RAST.CDS.1134

15. R08365, EC 5.3.1.-
   H2O + D Galactosamine 6 phosphate C6H14NO8P <=> H+ + Ammonium + D-Tagatose 6-phosphate  (cytosol)
   Genes: Lelliottia_amnigena_S16_bc16__testmultiplegenomes.RAST.CDS.3044

16. ATP D tagatose 6 phosphate 1 phosphotransferase, EC 2.7.1.11, 2.7.1.144, 2.7.1.56
   ATP + D-Tagatose 6-phosphate <=> H+ + ADP + D-Tagatose 1,6-biphosphate  (cytosol)
   Genes: Lelliottia_amnigena_S16_bc16__testmultiplegenomes.RAST.CDS.2509 or Lelliottia_amnigena_S16_bc16__testmultiplegenomes.RAST.CDS.529

17. R05549, EC 3.2.1.22
   H2O + Mannotriose (beta-1,4) => D-Galactose + Melibiose  (cytosol)
   Genes: Lelliottia_amnigena_S16_bc16__testmultiplegenomes.RAST.CDS.2483

18. Protein Npai phosphohistidine sugar Npai phosphotransferase, EC 2.7.1.69
   nprsphis + Galactitol <=> Galactitol 1-phosphate + phis  (cytosol)
   Genes: Lelliottia_amnigena_S16_bc16__testmultiplegenomes.RAST.CDS.3906 or (Lelliottia_amnigena_S16_bc16__testmultiplegenomes.RAST.CDS.2159 or Lelliottia_amnigena_S16_bc16__testmultiplegenomes.RAST.CDS.3905)

Subsystem: Galactose metabolism